Organism: Oryza sativa japonica Nipponbare
Source: RiceCyc 3.0 (computationally predicted pathway/genome database)

Steps:
1. uroporphyrinogen-III => 4 CO2 + coproporphyrinogen III (EC 4.1.1.37)
   enzyme: uroporphyrinogen decarboxylase, encoded by LOC_Os01g43390.1 (LOC_OS01G43390.1), LOC_Os03g21900.1 (LOC_OS03G21900.1), LOC_Os03g22060.1 (LOC_OS03G22060.1)
2. coproporphyrinogen III + O2 + 2 H+ => protoporphyrinogen IX + 2 CO2 + 2 H2O (EC 1.3.3.3)
   enzyme: coproporphyrinogen oxidase, encoded by LOC_Os04g52130.1 (LOC_OS04G52130.1), LOC_Os12g17070.1 (LOC_OS12G17070.1)
3. protoporphyrinogen IX + 1.5 O2 => protoporphyrin IX + 3 H2O (EC 1.3.3.4)
   enzyme: protoporphyrinogen oxidase, encoded by LOC_Os04g41260.1 (LOC_OS04G41260.1), LOC_Os10g38850.1 (LOC_OS10G38850.1), LOC_Os04g57560.1 (LOC_OS04G57560.1), LOC_Os04g57550.1 (LOC_OS04G57550.1), LOC_Os04g53190.1 (LOC_OS04G53190.1), LOC_Os02g43220.1 (LOC_OS02G43220.1), LOC_Os01g51320.1 (LOC_OS01G51320.1), LOC_Os01g18320.1 (LOC_OS01G18320.1)
4. ATP + protoporphyrin IX + Mg2+ + H2O => Mg-protoporphyrin + phosphate + ADP + 2 H+ (EC 6.6.1.1)
   enzyme: CHLOROPHYLL-SYN, encoded by LOC_Os08g31870.1 (LOC_OS08G31870.1), LOC_Os01g39250.1 (LOC_OS01G39250.1), LOC_Os01g39260.1 (LOC_OS01G39260.1), LOC_Os06g45820.1 (LOC_OS06G45820.1)
   enzyme: ATPase, encoded by LOC_Os01g43480.1 (LOC_OS01G43480.1), LOC_Os06g12370.1 (LOC_OS06G12370.1), LOC_Os06g50050.1 (LOC_OS06G50050.1), LOC_Os05g50750.1 (LOC_OS05G50750.1), LOC_Os03g05730.1 (LOC_OS03G05730.1), LOC_Os02g21970.1 (LOC_OS02G21970.1), LOC_Os02g46990.1 (LOC_OS02G46990.1), LOC_Os01g12660.1 (LOC_OS01G12660.1), LOC_Os10g30580.1 (LOC_OS10G30580.1)
   enzyme: shikimate kinase, encoded by LOC_Os06g11500.1 (LOC_OS06G11500.1)
   enzyme: magnesium chelatase, encoded by LOC_Os03g20700.1 (LOC_OS03G20700.1), LOC_Os03g36540.1 (LOC_OS03G36540.1), LOC_Os03g59640.1 (LOC_OS03G59640.1)
   enzyme: magnesium-chelatase subunit H, putative, encoded by LOC_Os07g46310.1 (LOC_OS07G46310.1)
5. Mg-protoporphyrin + S-adenosyl-L-methionine => S-adenosyl-L-homocysteine + Mg-protoporphyrin monomethyl ester (EC 2.1.1.11)
   enzyme: magnesium protoporphyrin IX methyltransferase, encoded by LOC_Os06g04150.1 (LOC_OS06G04150.1)
6. Mg-protoporphyrin monomethyl ester + NADPH + H+ + O2 => 131-hydroxy-magnesium-protoporphyrin IX 13-monomethyl ester + NADP+ + H2O (EC 1.14.13.81)
   no enzyme is linked to this step in the database
7. 131-hydroxy-magnesium-protoporphyrin IX 13-monomethyl ester + NADPH + H+ + O2 => 131-oxo-magnesium-protoporphyrin IX 13-monomethyl ester + NADP+ + 2 H2O (EC 1.14.13.81)
   no enzyme is linked to this step in the database
8. 131-oxo-magnesium-protoporphyrin IX 13-monomethyl ester + NADPH + H+ + O2 => divinyl protochlorophyllide a + NADP+ + 2 H2O (EC 1.14.13.81)
   no enzyme is linked to this step in the database
9. divinyl protochlorophyllide a + NADPH + H+ + H+ => monovinyl protochlorophyllide a + NADP+ (EC 1.3.1.75)
   no enzyme is linked to this step in the database
10. monovinyl protochlorophyllide a + NADPH => NADP+ + chlorophyllide a (EC 1.3.1.33)
   no enzyme is linked to this step in the database

Genes (32): LOC_Os01g43390.1, LOC_Os03g21900.1, LOC_Os03g22060.1, LOC_Os04g52130.1, LOC_Os12g17070.1, LOC_Os04g41260.1, LOC_Os10g38850.1, LOC_Os04g57560.1, LOC_Os04g57550.1, LOC_Os04g53190.1, LOC_Os02g43220.1, LOC_Os01g51320.1, LOC_Os01g18320.1, LOC_Os08g31870.1, LOC_Os01g39250.1, LOC_Os01g39260.1, LOC_Os01g43480.1, LOC_Os06g11500.1, LOC_Os06g12370.1, LOC_Os06g45820.1, LOC_Os06g50050.1, LOC_Os05g50750.1, LOC_Os03g05730.1, LOC_Os03g20700.1, LOC_Os03g36540.1, LOC_Os03g59640.1, LOC_Os02g21970.1, LOC_Os02g46990.1, LOC_Os07g46310.1, LOC_Os01g12660.1, LOC_Os10g30580.1, LOC_Os06g04150.1

Pathway name: chlorophyllide a biosynthesis

Identifier: CHLOROPHYLL-SYN
Pathway class: Chlorophyll Biosynthesis
Linked pathways: uroporphyrinogen-III -> tetrapyrrole biosynthesis I; chlorophyllide a -> chlorophyll a biosynthesis II -> chlorophyll a biosynthesis I; phytyl-PP -> phytyl-PP biosynthesis
Expected taxonomic range: Viridiplantae
Evidence: computational
